# Protein biosynthesis > translation elongation > eEF5 poly-P/G elongation factor activity > poly-P/G elongation factor (eEF5/eIF5A)

Organism: Ceratophyllum demersum
Source: MapMan bin assignment (PLAZA 5.0)

Genes assigned to this bin (5):
- CDE02G0343
- CDE02G1886
- CDE05G2912
- CDE11G0102
- CDE02G2362

Identifier: 17.5.3.1
Parent bin: Protein biosynthesis > translation elongation > eEF5 poly-P/G elongation factor activity
